Clusters of the STRING functional association network
Organism: Cajanus cajan
Each line gives the genes, then the name.

KK1_043137, KK1_035313, KK1_031396, KK1_000778, KK1_003364, KK1_016051, KK1_011417, KK1_010338, KK1_006475, KK1_020920 -> Mixed, incl. Wall-associated receptor kinase, and Wall-associated receptor kinase, C-terminal
KK1_044599, KK1_040590, KK1_039960, KK1_039951, KK1_039918, KK1_039472, KK1_038075, KK1_036648, KK1_031404, KK1_031281, KK1_030348, KK1_026838, KK1_002750, KK1_016796, KK1_017276, KK1_018986, KK1_013444, KK1_021665, KK1_022106, KK1_022241, KK1_008520, KK1_007417, KK1_007439, KK1_008119, KK1_050112 -> Mixed, incl. Ribosomal protein L17, and Ribosomal protein L9
KK1_031396, KK1_000778, KK1_003364, KK1_010338, KK1_006475 -> Mixed, incl. Wall-associated receptor kinase, and LysM domain superfamily
KK1_045044, KK1_038421, KK1_024490, KK1_005380, KK1_020345 -> Mixed, incl. ShKT domain, and SPARK domain
KK1_040590, KK1_039960, KK1_039951, KK1_036648, KK1_031404, KK1_031281, KK1_030348, KK1_026838, KK1_002750, KK1_013444, KK1_022106, KK1_022241, KK1_007417, KK1_007439, KK1_008119, KK1_050112 -> Mixed, incl. Ribosomal L27 protein, and Ribosomal protein L11, N-terminal
KK1_043154, KK1_040591, KK1_036238, KK1_033956, KK1_001022, KK1_016499, KK1_004734, KK1_007268, KK1_007512, KK1_007615, KK1_045240 -> Mixed, incl. Calcium-binding EGF-like domain, and Phosphorylation of RNA polymerase II C-terminal domain
KK1_040591, KK1_036238, KK1_001022, KK1_016499, KK1_007268, KK1_045240 -> Mixed, incl. Calcium-binding EGF-like domain, and NAF domain
KK1_040590, KK1_039951, KK1_031404, KK1_030348, KK1_026838, KK1_002750, KK1_013444, KK1_022106, KK1_022241, KK1_007417, KK1_008119 -> Mixed, incl. Ribosomal L27 protein, and L28p-like
KK1_041886, KK1_039639, KK1_036281, KK1_033729, KK1_026264, KK1_023637, KK1_016327, KK1_017727, KK1_019720, KK1_021939, KK1_009473, KK1_010268, KK1_010283 -> Mixed, incl. Legume lectin, alpha chain, conserved site, and Response to symbiotic bacterium
KK1_041886, KK1_039639, KK1_019720, KK1_010268, KK1_010283 -> Mixed, incl. Response to symbiotic bacterium, and Response to chitin
KK1_033729, KK1_016327, KK1_017727, KK1_021939, KK1_009473 -> Mixed, incl. PAN-like domain, and Receptor-like cytosolic serine/threonine-protein kinase RBK1/2/STUNTED
KK1_040590, KK1_026838, KK1_013444, KK1_007417, KK1_008119 -> Mixed, incl. L21-like superfamily, and Ribosomal protein L31
KK1_044664, KK1_044589, KK1_038641, KK1_031737, KK1_003810, KK1_013769, KK1_014736, KK1_017148, KK1_017461, KK1_012354, KK1_012444, KK1_012961, KK1_013144, KK1_005966, KK1_020205, KK1_020569 -> Mixed, incl. Calcium-dependent protein kinase activity, and Exonuclease domain in DNA-polymerase alpha and epsilon chain, ribonuclease T and other exonucleases
KK1_044589, KK1_031737, KK1_017148, KK1_013144, KK1_005966, KK1_020205, KK1_020569 -> Mixed, incl. Receptor-like protein kinase FERONIA-like, and Calcium-dependent protein kinase activity
KK1_044664, KK1_038641, KK1_012354, KK1_012444, KK1_012961 -> Mixed, incl. Proline-rich receptor-like protein kinase PERK1-13-like, and Rust resistance kinase Lr10
KK1_043426, KK1_026654, KK1_018231, KK1_011111, KK1_007872 -> Mixed, incl. Response to cycloheximide, and Proline-rich receptor-like protein kinase PERK1-13-like
KK1_047169, KK1_044542, KK1_031106, KK1_030721, KK1_001297, KK1_016463, KK1_007785, KK1_007927, KK1_020328, KK1_020947 -> Mixed, incl. Serine/threonine-protein kinase-like protein CCR3/CCR4, and Protein serine/threonine/tyrosine kinase activity
KK1_047169, KK1_031106, KK1_001297, KK1_007785, KK1_020947 -> Mixed, incl. Ethylene-responsive protein kinase Le-CTR1, and Wall-associated receptor kinase, C-terminal
KK1_047133, KK1_046614, KK1_044841, KK1_044686, KK1_043469, KK1_042546, KK1_042404, KK1_040708, KK1_039228, KK1_038756, KK1_038665, KK1_038146, KK1_037818, KK1_036218, KK1_034761, KK1_032824, KK1_031023, KK1_030863, KK1_027432, KK1_027080, KK1_027081, KK1_025600, KK1_001027, KK1_001733, KK1_002366, KK1_003396, KK1_003839, KK1_004508, KK1_004588, KK1_014436, KK1_014676, KK1_015638, KK1_023452, KK1_016760, KK1_018433, KK1_018836, KK1_019222, KK1_011741, KK1_012950, KK1_013244, KK1_013648, KK1_024020, KK1_022086, KK1_008691, KK1_005891, KK1_005978, KK1_006717, KK1_019950, KK1_020707, KK1_021418 -> Mixed, incl. MAPK cascade, and MAP kinase phosphatase activity
KK1_047133, KK1_044841, KK1_044686, KK1_043469, KK1_042546, KK1_042404, KK1_039228, KK1_038665, KK1_038146, KK1_037818, KK1_034761, KK1_032824, KK1_030863, KK1_027432, KK1_027080, KK1_027081, KK1_025600, KK1_001027, KK1_001733, KK1_002366, KK1_003396, KK1_003839, KK1_004508, KK1_004588, KK1_014436, KK1_014676, KK1_015638, KK1_023452, KK1_016760, KK1_018433, KK1_018836, KK1_019222, KK1_011741, KK1_012950, KK1_013244, KK1_013648, KK1_024020, KK1_022086, KK1_008691, KK1_005891, KK1_005978, KK1_006717, KK1_019950, KK1_020707, KK1_021418 -> MAPK cascade, and MAP kinase phosphatase activity
KK1_047133, KK1_044841, KK1_044686, KK1_042546, KK1_042404, KK1_039228, KK1_038665, KK1_038146, KK1_037818, KK1_034761, KK1_032824, KK1_030863, KK1_027432, KK1_027080, KK1_027081, KK1_001027, KK1_001733, KK1_002366, KK1_003396, KK1_003839, KK1_004508, KK1_015638, KK1_023452, KK1_016760, KK1_018433, KK1_018836, KK1_019222, KK1_011741, KK1_012950, KK1_013244, KK1_013648, KK1_024020, KK1_022086, KK1_008691, KK1_005891, KK1_005978, KK1_006717, KK1_019950, KK1_020707, KK1_021418 -> MAPK cascade, and MAP kinase phosphatase activity
KK1_044841, KK1_042546, KK1_042404, KK1_039228, KK1_038665, KK1_038146, KK1_037818, KK1_034761, KK1_032824, KK1_030863, KK1_027432, KK1_027080, KK1_027081, KK1_001027, KK1_001733, KK1_002366, KK1_003396, KK1_003839, KK1_004508, KK1_015638, KK1_016760, KK1_018433, KK1_018836, KK1_019222, KK1_011741, KK1_013244, KK1_013648, KK1_024020, KK1_022086, KK1_005891, KK1_005978, KK1_019950, KK1_021418 -> MAPK cascade, and MAP kinase phosphatase activity
KK1_044841, KK1_042404, KK1_039228, KK1_038665, KK1_038146, KK1_037818, KK1_032824, KK1_030863, KK1_027432, KK1_027080, KK1_027081, KK1_001027, KK1_002366, KK1_003396, KK1_003839, KK1_004508, KK1_016760, KK1_018836, KK1_019222, KK1_013244, KK1_013648, KK1_024020, KK1_022086, KK1_005891, KK1_005978, KK1_019950, KK1_021418 -> MAP kinase activity, and MAP kinase phosphatase activity
KK1_044841, KK1_039228, KK1_038146, KK1_037818, KK1_032824, KK1_030863, KK1_027080, KK1_027081, KK1_001027, KK1_002366, KK1_003396, KK1_003839, KK1_004508, KK1_016760, KK1_018836, KK1_019222, KK1_013244, KK1_013648, KK1_024020, KK1_022086, KK1_021418 -> MAPK cascade, and Protein-tyrosine phosphatase, catalytic
KK1_044841, KK1_039228, KK1_037818, KK1_027080, KK1_027081, KK1_001027, KK1_019222, KK1_013648, KK1_024020, KK1_022086 -> MAP kinase activity, and MAP kinase tyrosine phosphatase activity
KK1_044841, KK1_039228, KK1_037818, KK1_027081, KK1_022086 -> Signal transduction by L1, and MAP kinase tyrosine phosphatase activity
KK1_038146, KK1_030863, KK1_003839, KK1_016760, KK1_021418 -> Signal transduction by L1, and MAP kinase kinase kinase activity
KK1_046614, KK1_040708, KK1_038756, KK1_036218, KK1_031023 -> Mixed, incl. Protein kinase, C-terminal, and PAN-like domain
KK1_043523, KK1_040694, KK1_036871, KK1_033324, KK1_009774 -> Mixed, incl. Tyrosine-protein kinase, catalytic domain, and Phosphorylation of RNA polymerase II C-terminal domain
KK1_031693, KK1_025391, KK1_004337, KK1_013751, KK1_015418, KK1_007323 -> Mixed, incl. Phosphorylation of RNA polymerase II C-terminal domain, and NAF domain
KK1_031738, KK1_028045, KK1_027652, KK1_015419, KK1_017795 -> PAN-like domain, and Phosphorylation of RNA polymerase II C-terminal domain
KK1_047170, KK1_045349, KK1_044890, KK1_044111, KK1_043438, KK1_038362, KK1_032373, KK1_001689, KK1_002008, KK1_022811, KK1_011893, KK1_008922, KK1_011091, KK1_005253, KK1_006426, KK1_007758, KK1_021363 -> Mixed, incl. Phosphorylation of RNA polymerase II C-terminal domain, and Rust resistance kinase Lr10
KK1_047170, KK1_045349, KK1_044890, KK1_044111, KK1_038362, KK1_032373, KK1_001689, KK1_002008, KK1_011893, KK1_008922, KK1_011091, KK1_006426 -> Mixed, incl. Rust resistance kinase Lr10, and Cortical microtubule
KK1_047170, KK1_032373, KK1_002008, KK1_008922, KK1_011091, KK1_006426 -> Rust resistance kinase Lr10, and Cortical microtubule
KK1_043438, KK1_022811, KK1_005253, KK1_007758, KK1_021363 -> Mixed, incl. MAP kinase kinase kinase activity, and Phosphorylation of RNA polymerase II C-terminal domain
KK1_037861, KK1_025515, KK1_002535, KK1_022930, KK1_009485, KK1_006033 -> Mixed, incl. Cyclin-dependent protein kinase activity, and Calcium-dependent protein kinase activity
KK1_044599, KK1_039918, KK1_039472, KK1_038075, KK1_017276, KK1_018986, KK1_021665 -> Mixed, incl. Ribosomal protein L9, and Ribosomal protein L19
KK1_046033, KK1_038195, KK1_029421, KK1_007139, KK1_007791 -> Mixed, incl. PAS fold, and Rust resistance kinase Lr10
KK1_045318, KK1_043370, KK1_037130, KK1_035485, KK1_035396, KK1_033955, KK1_000282, KK1_001692, KK1_002164, KK1_002165, KK1_004162, KK1_014238, KK1_015667, KK1_022806, KK1_023129, KK1_017472, KK1_024209, KK1_009210, KK1_007455, KK1_021155 -> Mixed, incl. Malectin-like domain, and S-receptor-like serine/threonine-protein kinase
KK1_045318, KK1_043370, KK1_037130, KK1_035485, KK1_033955, KK1_000282, KK1_002164, KK1_002165, KK1_022806, KK1_023129, KK1_024209, KK1_009210, KK1_007455, KK1_021155 -> Mixed, incl. Malectin-like domain, and Wall-associated receptor kinase
